AGORA2 Lactobacillus rapi DSM 19907 JCM 15042: Histidine metabolism
Organism: Lactobacillus rapi DSM 19907 JCM 15042
11 reactions and 12 genes.
Reactions are grouped by the subsystem they have in other AGORA2 strains.

reaction | equation | compartment | EC | gene rule | PMID
ATP phosphoribosyltransferase | ATP + 5-Phospho-alpha-D-ribose 1-diphosphate -> Diphosphate + 1-(5-Phosphoribosyl)-ATP | cytoplasm | 2.4.2.17 | FD12_RS00300 or (FD12_RS00295 and unknown gene) | -
phosphoribosyl-ATP pyrophosphatase | H2O + 1-(5-Phosphoribosyl)-ATP -> H+ + Diphosphate + 1-(5-Phosphoribosyl)-AMP | cytoplasm | 3.6.1.31 | (FD12_RS00325 or FD12_RS00330) and FD12_RS00325 | -
phosphoribosyl-AMP cyclohydrolase | H2O + 1-(5-Phosphoribosyl)-AMP -> 1-(5-Phosphoribosyl)-5-[(5-phosphoribosylamino)methylideneamino]imidazole-4-carboxamide | cytoplasm | 3.5.4.19 | FD12_RS00325 and (FD12_RS00330 or FD12_RS00325) | -
1-(5-phosphoribosyl)-5-[(5-phosphoribosylamino)methylideneamino)imidazole-4-carboxamide isomerase | 1-(5-Phosphoribosyl)-5-[(5-phosphoribosylamino)methylideneamino]imidazole-4-carboxamide <-> 5-[(5-phospho-1-deoxyribulos-1-ylamino)methylideneamino]-1-(5-phosphoribosyl)imidazole-4-carboxamide | cytoplasm | 5.3.1.16 | FD12_RS00315 | -
Imidazole-glycerol-3-phosphate synthase | L-glutamine + 5-[(5-phospho-1-deoxyribulos-1-ylamino)methylideneamino]-1-(5-phosphoribosyl)imidazole-4-carboxamide -> 5-Amino-1-(5-Phospho-D-ribosyl)imidazole-4-carboxamide + D-erythro-1-(Imidazol-4-yl)glycerol 3-phosphate + L-glutamate + H+ | cytoplasm | 2.4.2.- | FD12_RS00320 and FD12_RS00310 | -
imidazoleglycerol-phosphate dehydratase | D-erythro-1-(Imidazol-4-yl)glycerol 3-phosphate -> H2O + 3-(Imidazol-4-yl)-2-oxopropyl phosphate | cytoplasm | 4.2.1.19 | FD12_RS00305 | -
Histidinol-phosphate aminotransferase (EC 2.6.1.9) | 2-Oxoglutarate + L-Histidinol phosphate <-> L-glutamate + 3-(Imidazol-4-yl)-2-oxopropyl phosphate | cytoplasm | 2.6.1.9 | unknown gene and FD12_RS00335 | -
histidinol-phosphatase | H2O + L-Histidinol phosphate -> L-Histidinol + phosphate | cytoplasm | 3.1.3.15 | FD12_RS00290 | -
L-histidinol:NAD+ oxidoreductase | L-Histidinol + NAD+ <-> H+ + L-Histidinal + NADH | cytoplasm | - | FD12_RS05930 | -
L-histidinal:NAD+ oxidoreductase | H2O + L-Histidinal + NAD+ -> 2 H+ + L-histidine + NADH | cytoplasm | - | FD12_RS05930 | -
iad[c] amidohydrolase | H2O + Indole-3-acetamide -> indole-3-acetate + Ammonium | cytoplasm | 3.5.1.4 | FD12_RS06795 | -

Genes: FD12_RS00300, FD12_RS00295, FD12_RS05930, FD12_RS00290, FD12_RS00335, FD12_RS00320, FD12_RS00310, FD12_RS00305, FD12_RS06795, FD12_RS00325, FD12_RS00330, FD12_RS00315